Siroheme biosynthesis in Ktedonobacter racemifer DSM 44963

Class: Porphyrin-containing compound metabolism. Proteins placed by automatic annotation (unreviewed entries).

Sub-pathway: sirohydrochlorin from precorrin-2
Step 1 of 1: precorrin-2 dehydrogenase (EC 1.3.1.76). Genes: Krac_11823 (D6TDT0)
  precorrin-2 + NAD(+) = sirohydrochlorin + NADH + 2 H(+) [RHEA:15613]
